Nucleotide metabolism > deoxynucleotides > salvage pathway > thymidine kinase (TK1)
Lonicera japonica, MapMan bin assignment (PLAZA 5.0)

Identifier: 6.3.2.1
Parent bin: Nucleotide metabolism > deoxynucleotides > salvage pathway

Genes assigned to this bin (1):
- Lj8A133T58
